Glycolysis in Jannaschia donghaensis

Class: Carbohydrate degradation. Proteins placed by automatic annotation (unreviewed entries).

Sub-pathway: D-glyceraldehyde 3-phosphate and glycerone phosphate from D-glucose
Step 2 of 4: glucose-6-phosphate isomerase (EC 5.3.1.9). Genes: pgi (JDO7802_03022, A0A0M6YKU2)
  alpha-D-glucose 6-phosphate = beta-D-fructose 6-phosphate [RHEA:11816]

Sub-pathway: D-glyceraldehyde 3-phosphate from glycerone phosphate
Step 1 of 1: triose-phosphate isomerase (EC 5.3.1.1). Genes: tpiA (JDO7802_03087, A0A0M6YMI2)
  D-glyceraldehyde 3-phosphate = dihydroxyacetone phosphate [RHEA:18585]

Sub-pathway: pyruvate from D-glyceraldehyde 3-phosphate
Step 2 of 5: phosphoglycerate kinase (EC 2.7.2.3). Genes: pgk (JDO7802_02925, A0A0M6YLW7)
  (2R)-3-phosphoglycerate + ATP = (2R)-3-phospho-glyceroyl phosphate + ADP [RHEA:14801]
Step 3 of 5: phosphoglycerate mutase (2,3-diphosphoglycerate-dependent) (EC 5.4.2.11); phosphoglycerate mutase (2,3-diphosphoglycerate-independent) (EC 5.4.2.12). Genes: gpmI (JDO7802_01310, A0A0M6YJ43)
  (2R)-2-phosphoglycerate = (2R)-3-phosphoglycerate [RHEA:15901]
Step 4 of 5: phosphopyruvate hydratase (EC 4.2.1.11). Genes: eno (JDO7802_02570, A0A0M6YNF5)
  (2R)-2-phosphoglycerate = phosphoenolpyruvate + H2O [RHEA:10164]
Step 5 of 5: pyruvate kinase (EC 2.7.1.40). Genes: ttuE (JDO7802_00338, A0A0M6YGX3)
  pyruvate + ATP = phosphoenolpyruvate + ADP + H(+) [RHEA:18157]

Not placed at a step:
Other members. Genes: fda (JDO7802_02927, A0A0M6YPF9)
